Phosphatidylglycerol biosynthesis in Vibrio aquimaris

Class: Phospholipid metabolism. Proteins placed by automatic annotation (unreviewed entries).

Sub-pathway: phosphatidylglycerol from CDP-diacylglycerol
Step 2 of 2: phosphatidylglycerophosphatase (EC 3.1.3.27). Genes: pgpA (FIV01_11265, A0A5P9CLB2)
  a 1,2-diacyl-sn-glycero-3-phospho-(1'-sn-glycero-3'-phosphate) + H2O = a 1,2-diacyl-sn-glycero-3-phospho-(1'-sn-glycerol) + phosphate [RHEA:33751]
